MapMan bin: Cell wall organisation > hemicellulose > xylan > modification and degradation > glucuronoxylan 4-O-methyltransferase
Species: Pisum sativum
Database: MapMan bin assignment (PLAZA 5.0)
Identifier: 21.2.2.2.3
Parent bin: Cell wall organisation > hemicellulose > xylan > modification and degradation

Genes assigned to this bin (1):
- Psat1g004760
